Pathway: Folate transport and metabolism - Amycolatopsis mediterranei S699
KEGG pathway amn04981
Organism: Amycolatopsis mediterranei S699 (Prokaryotes > Bacteria > Actinomycetota > Amycolatopsis)
Derived from the reference map by orthology, which does not show that the pathway is active here.
Class: Organismal Systems > Digestive system

Genes
RAM_42690: 5-formyltetrahydrofolate cyclo-ligase [K01934; EC 6.3.3.2]
RAM_20935: dihydrofolate reductase [K00287; EC 1.5.1.3]
RAM_09215: glycine hydroxymethyltransferase [K00600; EC 2.1.2.1]
RAM_38815: glycine hydroxymethyltransferase [K00600; EC 2.1.2.1]
glyA (RAM_44940): serine hydroxymethyltransferase [K00600; EC 2.1.2.1]
RAM_20930: thymidylate synthase [K00560; EC 2.1.1.45]
RAM_25035: 5-methyltetrahydrofolate--homocysteine methyltransferase [K00548; EC 2.1.1.13]
metH (RAM_26370): B12-dependent methionine synthase [K00548; EC 2.1.1.13]
